Peptidoglycan biosynthesis in Senegalimassilia anaerobia

Class: Cell wall biogenesis. Proteins placed by automatic annotation (unreviewed entries).

Member: D-alanine--D-alanine ligase (EC 6.3.2.4). Genes: ddl (C1880_05940, A0A369LAP1)
  2 D-alanine + ATP = D-alanyl-D-alanine + ADP + phosphate + H(+) [RHEA:11224]
Member: UDP-N-acetylmuramate dehydrogenase (EC 1.3.1.98). Genes: murB (C1880_06965, A0A369L9P9), murB (C1880_03625, A0A369LB41)
  UDP-N-acetyl-alpha-D-muramate + NADP(+) = UDP-N-acetyl-3-O-(1-carboxyvinyl)-alpha-D-glucosamine + NADPH + H(+) [RHEA:12248]
Member: glutamate racemase (EC 5.1.1.3). Genes: murI (C1880_09120, A0A369L2X1)
  L-glutamate = D-glutamate [RHEA:12813]
Member: UDP-N-acetylmuramoyl-L-alanine--D-glutamate ligase (EC 6.3.2.9). Genes: murD (C1880_03605, A0A369LDX7)
  UDP-N-acetyl-alpha-D-muramoyl-L-alanine + D-glutamate + ATP = UDP-N-acetyl-alpha-D-muramoyl-L-alanyl-D-glutamate + ADP + phosphate + H(+) [RHEA:16429]
Member: UDP-N-acetylglucosamine 1-carboxyvinyltransferase (EC 2.5.1.7). Genes: murA (C1880_02865, A0A369LCA6)
  phosphoenolpyruvate + UDP-N-acetyl-alpha-D-glucosamine = UDP-N-acetyl-3-O-(1-carboxyvinyl)-alpha-D-glucosamine + phosphate [RHEA:18681]
Member: UDP-N-acetylmuramate--L-alanine ligase (EC 6.3.2.8). Genes: murC (C1880_03620, A0A369LBZ3)
  UDP-N-acetyl-alpha-D-muramate + L-alanine + ATP = UDP-N-acetyl-alpha-D-muramoyl-L-alanine + ADP + phosphate + H(+) [RHEA:23372]
Member: UDP-N-acetylmuramoyl-L-alanyl-D-glutamate--2,6-diaminopimelate ligase (EC 6.3.2.13). Genes: murE (C1880_03590, A0A369LCD1)
  UDP-N-acetyl-alpha-D-muramoyl-L-alanyl-D-glutamate + meso-2,6-diaminopimelate + ATP = UDP-N-acetyl-alpha-D-muramoyl-L-alanyl-gamma-D-glutamyl-meso-2,6-diaminopimelate + ADP + phosphate + H(+) [RHEA:23676]
Member: UDP-N-acetylmuramoyl-tripeptide--D-alanyl-D-alanine ligase (EC 6.3.2.10). Genes: murF (C1880_03595, A0A369LFB8)
  D-alanyl-D-alanine + UDP-N-acetyl-alpha-D-muramoyl-L-alanyl-gamma-D-glutamyl-meso-2,6-diaminopimelate + ATP = UDP-N-acetyl-alpha-D-muramoyl-L-alanyl-gamma-D-glutamyl-meso-2,6-diaminopimeloyl-D-alanyl-D-alanine + ADP + phosphate + H(+) [RHEA:28374]
Member: phospho-N-acetylmuramoyl-pentapeptide-transferase (EC 2.7.8.13). Genes: mraY (C1880_03600, A0A369LF51)
  UDP-N-acetyl-alpha-D-muramoyl-L-alanyl-gamma-D-glutamyl-meso-2,6-diaminopimeloyl-D-alanyl-D-alanine + di-trans,octa-cis-undecaprenyl phosphate = di-trans,octa-cis-undecaprenyl diphospho-N-acetyl-alpha-D-muramoyl-L-alanyl-D-glutamyl-meso-2,6-diaminopimeloyl-D-alanyl-D-alanine + UMP [RHEA:28386]
Member: undecaprenyldiphospho-muramoylpentapeptide beta-N-acetylglucosaminyltransferase (EC 2.4.1.227). Genes: murG (C1880_03615, A0A369LDR9)
  di-trans,octa-cis-undecaprenyl diphospho-N-acetyl-alpha-D-muramoyl-L-alanyl-D-glutamyl-meso-2,6-diaminopimeloyl-D-alanyl-D-alanine + UDP-N-acetyl-alpha-D-glucosamine = di-trans,octa-cis-undecaprenyl diphospho-[N-acetyl-alpha-D-glucosaminyl-(1->4)]-N-acetyl-alpha-D-muramoyl-L-alanyl-D-glutamyl-meso-2,6-diaminopimeloyl-D-alanyl-D-alanine + UDP + H(+) [RHEA:31227]
Member: lipid II isoglutaminyl synthase (glutamine-hydrolyzing) (EC 6.3.5.13); glutaminase (EC 3.5.1.2). Genes: murT (C1880_05400, A0A369LCE0)
  beta-D-GlcNAc-(1->4)-Mur2Ac(oyl-L-Ala-gamma-D-Glu-L-Lys-D-Ala-D-Ala)-di-trans,octa-cis-undecaprenyl diphosphate + L-glutamine + ATP + H2O = beta-D-GlcNAc-(1->4)-Mur2Ac(oyl-L-Ala-D-isoglutaminyl-L-Lys-D-Ala-D-Ala)-di-trans,octa-cis-undecaprenyl diphosphate + L-glutamate + ADP + phosphate + H(+) [RHEA:57928]
  L-glutamine + H2O = L-glutamate + NH4(+) [RHEA:15889]
  beta-D-GlcNAc-(1->4)-Mur2Ac(oyl-L-Ala-gamma-D-Glu-L-Lys-D-Ala-D-Ala)-di-trans,octa-cis-undecaprenyl diphosphate + ATP = beta-D-GlcNAc-(1->4)-Mur2Ac(oyl-L-Ala-gamma-D-O-P-Glu-L-Lys-D-Ala-D-Ala)-di-trans,octa-cis-undecaprenyl diphosphate + ADP [RHEA:59488]
  beta-D-GlcNAc-(1->4)-Mur2Ac(oyl-L-Ala-gamma-D-O-P-Glu-L-Lys-D-Ala-D-Ala)-di-trans,octa-cis-undecaprenyl diphosphate + NH4(+) = beta-D-GlcNAc-(1->4)-Mur2Ac(oyl-L-Ala-D-isoglutaminyl-L-Lys-D-Ala-D-Ala)-di-trans,octa-cis-undecaprenyl diphosphate + phosphate + H(+) [RHEA:57932]
Other members. Genes: C1880_09110 (A0A369L8K9)
